Cell wall organisation > hemicellulose > heteromannan > biosynthesis
Populus trichocarpa, MapMan bin assignment (PLAZA 5.0)

Identifier: 21.2.3.1
Parent bin: Cell wall organisation > hemicellulose > heteromannan
Child terms with annotated genes: Cell wall organisation > hemicellulose > heteromannan > biosynthesis > mannan synthase activities (15); Cell wall organisation > hemicellulose > heteromannan > biosynthesis > mannan biosynthesis accessory protein (2); Cell wall organisation > hemicellulose > heteromannan > biosynthesis > galactoglucomannan galactosyltransferase (MUCI10) (2)

Cell wall organisation > hemicellulose > heteromannan > biosynthesis > mannan synthase activities (15):
LOC18098176 LOC7468470 LOC7479834 LOC7463351 LOC7456098 LOC7453579 LOC7478284 LOC18097995 LOC7491280 LOC7474931 LOC18100079 LOC18104196 LOC7478856 LOC18094117 LOC7496067

Cell wall organisation > hemicellulose > heteromannan > biosynthesis > mannan biosynthesis accessory protein (2):
LOC18101267 LOC7455528

Cell wall organisation > hemicellulose > heteromannan > biosynthesis > galactoglucomannan galactosyltransferase (MUCI10) (2):
- LOC112324182 (putative glycosyltransferase 7)
- LOC7465559 (putative glycosyltransferase 7)
